Acarbose and validamycin biosynthesis - Ferroplasma acidarmanus
KEGG pathway fac00525
Organism: Ferroplasma acidarmanus (Prokaryotes > Archaea > Thermoplasmatota > Ferroplasma)
Genes are placed on KEGG's reference pathway by orthology. The organism may not use every step.
Class: Metabolism > Biosynthesis of other secondary metabolites

## Reactions
- D-Glucose 1-phosphate => dTDP-glucose. dTTP + D-Glucose 1-phosphate <=> Diphosphate + dTDP-glucose (R02328, EC 2.7.7.24). Catalysed by glucose-1-phosphate thymidylyltransferase: FACI_IFERC01G1942.
- dTDP-glucose => dTDP-4-oxo-6-deoxy-D-glucose. dTDP-glucose <=> dTDP-4-oxo-6-deoxy-D-glucose + H2O (R06513, EC 4.2.1.46). Catalysed by dTDP-glucose 4,6-dehydratase: FACI_IFERC01G1944.
